C5-Branched dibasic acid metabolism - Andrographis paniculata
KEGG pathway apan00660
Organism: Andrographis paniculata (Eukaryotes > Plants > Eudicots > Acanthus family)
Derived from the reference map by orthology, which does not show that the pathway is active here.
Class: Metabolism > Carbohydrate metabolism

Isoleucine biosynthesis, pyruvate => 2-oxobutanoate (module M00535, partly present):
Step 1: Pyruvate => (R)-2-Methylmalate. Reaction R07399. No gene is listed for this step.
Step 2: (R)-2-Methylmalate <=> 2-Methylmaleate. (R)-2-Methylmalate <=> 2-Methylmaleate + H2O (R03896, EC 4.2.1.35). Catalysed by 3-isopropylmalate/(R)-2-methylmalate dehydratase large subunit: 127264745, 127266444; 3-isopropylmalate/(R)-2-methylmalate dehydratase small subunit: 127240064.
Step 3: 2-Methylmaleate <=> D-erythro-3-Methylmalate. 2-Methylmaleate + H2O <=> D-erythro-3-Methylmalate (R03898, EC 4.2.1.35). Catalysed by 3-isopropylmalate/(R)-2-methylmalate dehydratase large subunit: 127264745, 127266444; 3-isopropylmalate/(R)-2-methylmalate dehydratase small subunit: 127240064.
Step 4: D-erythro-3-Methylmalate <=> 2-Oxobutanoate. 2-Oxobutanoate + CO2 + NADH + H+ <=> D-erythro-3-Methylmalate + NAD+ (R00994, EC 1.1.1.85). Catalysed by 3-isopropylmalate dehydrogenase: 127259524.

Further reactions:
- Pyruvate => (S)-2-Acetolactate. (S)-2-Acetolactate + CO2 <=> 2 Pyruvate (R00226, EC 2.2.1.6). Catalysed by acetolactate synthase I/II/III large subunit: 127248296, 127262887; acetolactate synthase I/III small subunit: 127241783, 127245204.
